# miR-21-5p (seed AGCUUAU)

Organism: Bos taurus
Source: TargetScanHuman 8.0
Method: default predictions from seed matches in 3' UTRs; a lower score predicts stronger repression; sites lie in this species' sequence aligned to the human 3' UTR, and genes are matched by the human symbol

Members: bta-miR-21-5p UAGCUUAUCAGACUGAUGUUGACU

Cumulative weighted context++ score -0.4 or lower (39):
- ACVR1C (activin A receptor type 1C)
- ADGRG2 (adhesion G protein-coupled receptor G2)
- AKIRIN1 (akirin 1)
- ARHGAP24 (Rho GTPase activating protein 24)
- BCL7A (BAF chromatin remodeling complex subunit BCL7A)
- C11orf87
- C21orf91
- CCL1 (C-C motif chemokine ligand 1)
- ELF2 (E74 like ETS transcription factor 2)
- FGF18 (fibroblast growth factor 18)
- GLIS2 (GLIS family zinc finger 2)
- IL12A (interleukin 12A)
- KBTBD7 (kelch repeat and BTB domain containing 7)
- KDM7A (lysine demethylase 7A)
- KLF5 (KLF transcription factor 5)
- LRRC57 (leucine rich repeat containing 57)
- MATN2 (matrilin 2)
- NDUFAF5 (NADH:ubiquinone oxidoreductase complex assembly factor 5)
- NTF3 (neurotrophin 3)
- PELI1 (pellino E3 ubiquitin protein ligase 1)
- PIP4P2 (phosphatidylinositol-4,5-bisphosphate 4-phosphatase 2)
- PLEKHA1 (pleckstrin homology domain containing A1)
- PRRG4 (proline rich and Gla domain 4)
- RALGPS2 (Ral GEF with PH domain and SH3 binding motif 2)
- RMND5A (required for meiotic nuclear division 5 homolog A)
- RNFT1 (ring finger protein, transmembrane 1)
- RSAD2 (radical S-adenosyl methionine domain containing 2)
- SATB1 (SATB homeobox 1)
- SCML1 (Scm polycomb group protein like 1)
- SKI (SKI proto-oncogene)
- SKP2 (S-phase kinase associated protein 2)
- SMAD7 (SMAD family member 7)
- SOX5 (SRY-box transcription factor 5)
- SPRY1 (sprouty RTK signaling antagonist 1)
- SPRY2 (sprouty RTK signaling antagonist 2)
- ST6GAL1 (ST6 beta-galactoside alpha-2,6-sialyltransferase 1)
- TIMP3 (TIMP metallopeptidase inhibitor 3)
- YOD1 (YOD1 deubiquitinase)
- ZNF367 (zinc finger protein 367)

Score from -0.4 to -0.2 (112):
ABHD10, ADGRA3, ADNP, ALX1, ALX4, ANKRD46, ASF1A, BEST3, BOLL, C20orf194, CASKIN1, CBX4, CCL22, CDC25A, CFL2, CHIC1, CNOT8, CNTFR, CPEB3, CRLS1, CSRNP3, CYSLTR1, DCAF7, DMXL1, DUSP8,
EPGN, ERG, ESM1, FAM13A, FASLG, FBXO11, FGF7, GABRB2, GATAD2B, GLCCI1, GLYR1, GMFB, GRAMD2B, GTPBP1, HIPK3, HMGN2, HRK, IL6ST, JAG1, JPH1, KLHL42, LCOR, MAP2K3, MAP3K1, MARCHF5,
MIA3, MICALCL, MINDY2, MRPL49, MSH2, MSX1, NDFIP2, NELL2, NFIA, NFIB, OLR1, OSR1, PAN3, PBRM1, PCBP1, PCBP2, PCSK6, PDCD4, PDZD2, PIK3R1, PITX2, PLAG1, PLD1, PPP1R3A, PSPC1,
PSRC1, PURA, PURG, RAD21, RASA2, RAVER2, RBM22, RDX, RECK, REL, RNF20, RSPO2, RTN4, S100A10, SERP1, SESTD1, SLC10A7, SLC8A3, SOCS6, SOX2, SPART, SRSF3, ST3GAL6, STAG2, TADA2A,
TENT5A, TERF2, THRB, TMEM170A, TRIM23, UBR3, WWP1, XKR6, XKR8, ZBTB47, ZFP36L2, ZSWIM6

Score weaker than -0.2, or not scored (206):
RAB11A, TRIB2, TTR, MXD1, MEGF9, PPP1R3B, PAG1, TESK2, CD47, STRN, DCAF10, PDE3A, NUDT5, MARCHF6, CREBL2, RYBP, RPS6KA3, HYCC2, RNF111, RASA1, UBN2, TNPO1, PAIP2B, MAK16, AP5M1,
FZD8, HDAC9, SPRY4, PANK3, RPP25, LSM11, FOXG1, GATA2, SCML2, BTG2, MYT1L, KAT6A, BAHD1, KPNA1, IFFO2, SUZ12, BRWD3, RBPJ, CMC1, SLC16A10, IL6R, NFAT5, SNX29, DNAJA2, BCAT1,
MCOLN3, MEIS1, MPRIP, TGFBR2, EIF4EBP2, SPCS3, RGS7BP, AP3M1, NYAP2, ZCCHC3, NETO2, CYB5R4, TGFBI, FCHO2, AGO4, SMIM15, ABCB7, MBNL1, ACVR2A, EFNA2, BMPR2, PI15, PPP3CA, ROBO2, FHDC1,
RFFL, WNT2B, GID4, NAA50, DNAJC16, PTPN14, EHD1, YAP1, KCNK10, IKZF3, PURB, POM121C, TRAPPC8, DCUN1D3, ACBD5, ATF7IP, SGMS2, TFCP2, ZNF207, CREBRF, OTULIN, C17orf102, PCBD1, CDKN2C, ARSJ,
ABCD2, THBD, KLHL15, C16orf52, TNRC6B, SAMD8, HSPA13, NIPBL, PVRL3, SUPT3H, VHL, ARMC10, UNKL, CADM2, VCL, TIGD2, HNRNPU, MCAM, CHD7, C17orf75, MYCL, KLF9, FTO, FBXL20, PTPN9,
CCR7, CADM1, SOX6, C1orf112, RASGRP1, SNTB2, PJA2, NEGR1, RELCH, FBXO28, SCRN1, UNC80, MRPL45, MSL1, POC1B, FAM107B, PRKCE, CCL20, TIAM1, AP1AR, TET1, MCMBP, ADGRE5, GAB1, EPHA4,
KLF3, TLK2, SESN3, PFKM, TAGAP, LEMD3, SLC30A10, NBEA, MBNL3, USP53, RP11-766F14.2, ANKRD33B, GTPBP10, SOX7, CCDC171, FOXP2, ROR1, KCNA1, STAT3, HECTD1, TBX2, MTMR12, DST, RTF1, DNAJB14,
PYGO1, UBE2D3, MEF2C, TNS1, LMBR1, MAP3K8, FMN1, BCAS3, TMEM260, DAG1, MTHFD1, TNKS, RAD51L3-RFFL, AGO2, PHF14, CDH6, FGD4, SNX11, GRK3, HGF, RETSAT, NPAS3, TRPM7, HNRNPK, TRIM33,
CXCL10, GPR155, RHOB, RBMS3, MICALL1, SESN1
